Pantothenate and CoA biosynthesis - Planococcus rifietoensis
KEGG pathway prt00770
Organism: Planococcus rifietoensis (Prokaryotes > Bacteria > Bacilli > Planococcus)
Genes are placed on KEGG's reference pathway by orthology. The organism may not use every step.
Class: Metabolism > Metabolism of cofactors and vitamins

Pantothenate biosynthesis, valine/L-aspartate => pantothenate (module M00119, complete in this genome)
Step 1: L-Valine <=> 3-Methyl-2-oxobutanoic acid. L-Valine + 2-Oxoglutarate <=> 3-Methyl-2-oxobutanoic acid + L-Glutamate (R01214, EC 2.6.1.42). Catalysed by branched-chain amino acid aminotransferase: AUC31_09690, AUC31_10805.
Step 2: 3-Methyl-2-oxobutanoic acid => 2-Dehydropantoate. 5,10-Methylenetetrahydrofolate + 3-Methyl-2-oxobutanoic acid + H2O <=> Tetrahydrofolate + 2-Dehydropantoate (R01226, EC 2.1.2.11). Catalysed by 3-methyl-2-oxobutanoate hydroxymethyltransferase: AUC31_10950.
Step 3: 2-Dehydropantoate <=> (R)-Pantoate. (R)-Pantoate + NADP+ <=> 2-Dehydropantoate + NADPH + H+ (R02472, EC 1.1.1.169). Catalysed by 2-dehydropantoate 2-reductase: AUC31_05640, AUC31_08435, AUC31_16950.
Step 4: New starting compound: L-Aspartate => beta-Alanine. L-Aspartate <=> beta-Alanine + CO2 (R00489, EC 4.1.1.11). Catalysed by aspartate 1-decarboxylase: AUC31_00790.
Step 5: (R)-Pantoate + beta-Alanine => Pantothenate. ATP + (R)-Pantoate + beta-Alanine <=> AMP + Diphosphate + Pantothenate (R02473, EC 6.3.2.1). Catalysed by pantoate--beta-alanine ligase: AUC31_00785.

Coenzyme A biosynthesis, pantothenate => CoA (module M00120, complete in this genome)
Step 1: Pantothenate => D-4'-Phosphopantothenate. ATP + Pantothenate <=> ADP + D-4'-Phosphopantothenate (R03018, EC 2.7.1.33). Catalysed by type III pantothenate kinase: AUC31_09965; type II pantothenate kinase: AUC31_08720.
Step 2: D-4'-Phosphopantothenate => (R)-4'-Phosphopantothenoyl-L-cysteine. CTP + D-4'-Phosphopantothenate + L-Cysteine <=> CMP + Diphosphate + (R)-4'-Phosphopantothenoyl-L-cysteine (R04231, EC 6.3.2.5). Catalysed by phosphopantothenoylcysteine decarboxylase / phosphopantothenate---cysteine ligase: AUC31_17155.
Step 3: (R)-4'-Phosphopantothenoyl-L-cysteine => Pantetheine 4'-phosphate. (R)-4'-Phosphopantothenoyl-L-cysteine <=> Pantetheine 4'-phosphate + CO2 (R03269, EC 4.1.1.36). Catalysed by phosphopantothenoylcysteine decarboxylase / phosphopantothenate---cysteine ligase: AUC31_17155.
Step 4: Pantetheine 4'-phosphate <=> Dephospho-CoA. ATP + Pantetheine 4'-phosphate <=> Diphosphate + Dephospho-CoA (R03035, EC 2.7.7.3). Catalysed by pantetheine-phosphate adenylyltransferase: coaD (AUC31_16910).
Step 5: Dephospho-CoA => CoA. ATP + Dephospho-CoA <=> ADP + CoA (R00130, EC 2.7.1.24). Catalysed by dephospho-CoA kinase: AUC31_03415.

Further reactions
  3-Aminopropanal => beta-Alanine. 3-Aminopropanal + NAD+ + H2O <=> beta-Alanine + NADH + H+ (R00904, EC 1.2.1.3). Catalysed by aldehyde dehydrogenase (NAD+): AUC31_16535.
  CoA + Apo-[acyl-carrier protein] => Acyl-carrier protein + Adenosine 3',5'-bisphosphate. CoA + Apo-[acyl-carrier protein] <=> Adenosine 3',5'-bisphosphate + Acyl-carrier protein (R01625, EC 2.7.8.7). Catalysed by holo-[acyl-carrier protein] synthase: AUC31_07505.
  Pyruvate => (S)-2-Acetolactate. (S)-2-Acetolactate + CO2 <=> 2 Pyruvate (R00226, EC 2.2.1.6). Catalysed by acetolactate synthase I/II/III large subunit: AUC31_09685; acetolactate synthase I/III small subunit: AUC31_09680.
  (S)-2-Acetolactate => (R)-2,3-Dihydroxy-3-methylbutanoate. (R)-2,3-Dihydroxy-3-methylbutanoate + NADP+ <=> (S)-2-Acetolactate + NADPH + H+ (R04439, EC 1.1.1.86). Catalysed by ketol-acid reductoisomerase: AUC31_09675.
  (R)-2,3-Dihydroxy-3-methylbutanoate => 3-Methyl-2-oxobutanoic acid. (R)-2,3-Dihydroxy-3-methylbutanoate <=> 3-Methyl-2-oxobutanoic acid + H2O (R04441, EC 4.2.1.9). Catalysed by dihydroxy-acid dehydratase: AUC31_05535.
  3-Ureidopropionate => beta-Alanine. 3-Ureidopropionate + H2O <=> beta-Alanine + CO2 + Ammonia (R00905, EC 3.5.1.6). Catalysed by beta-ureidopropionase / N-carbamoyl-L-amino-acid hydrolase: AUC31_16070.
  Pantetheine => Pantetheine 4'-phosphate. ATP + Pantetheine <=> ADP + Pantetheine 4'-phosphate (R02971, EC 2.7.1.33). Catalysed by type III pantothenate kinase: AUC31_09965; type II pantothenate kinase: AUC31_08720.
  N-((R)-Pantothenoyl)-L-cysteine => (R)-4'-Phosphopantothenoyl-L-cysteine. ATP + N-((R)-Pantothenoyl)-L-cysteine <=> ADP + (R)-4'-Phosphopantothenoyl-L-cysteine (R04391, EC 2.7.1.33). Catalysed by type III pantothenate kinase: AUC31_09965; type II pantothenate kinase: AUC31_08720.

Modules complete in this genome
  Valine/isoleucine biosynthesis, pyruvate => valine / 2-oxobutanoate => isoleucine (M00019)
  Pantothenate biosynthesis, valine/L-aspartate => pantothenate (M00119)
  Coenzyme A biosynthesis, pantothenate => CoA (M00120)
